Type IV secretion system in Rhodocytophaga rosea 172606-1

Genome GCF_010119975.1 (Bacteroidota); 2 of 18 orthologous groups present.

- VirB4, Type IV secretion system ATPase VirB4 (COG3451): GXP67_RS01240 (WP_162441482.1, 831 aa)
- VirD4, Type IV secretion/DNA transfer system ATPase VirD4/TraG/TraD (COG3505): GXP67_RS01070 (WP_162441451.1, 703 aa), GXP67_RS31020 (WP_162446728.1, 673 aa)
Not found in this genome: VirB1 (COG6031), VirB2 (COG3838), VirB3 (COG3702), VirB5 (COG6032), VirB6 (COG3704), VirB7 (COG6033), VirB8 (COG3736), VirB9 (COG3504), VirB10 (COG2948), VirB11 (COG0630), VirD2 (COG3843), VirJ (COG3946), TraF (COG4959), TrbD (COG5268), TrbF (COG3701), TrbL (COG3846)
